Organism: Acetomicrobium hydrogeniformans
Category: Metabolic
Propagated by homology from PW000951

## Summary
The colonic acid building blocks biosynthesis starts with a Beta-D-Glucose undergoing a transport reaction mediated by a glucose PTS permease. The permease phosphorylates the Beta-D-Glucose, producing a Beta-D-Glucose 6-phosphate. This compound can either change to an Alpha-D-Glucose 6-phosphate spontaneously or into a fructose 6-phosphate through a glucose-6-phosphate isomerase. The latter compound can also be present in E.coli through the interaction of D-fructose and a mannose PTS permease which phosphorylate the D-fructose. Fructose 6-phosphate interacts in a reversible reaction with mannose-6-phosphate isomerase in order to produce a Alpha-D-mannose 6-phosphate. This compound can also be present in E.coli through the interaction of Alpha-D-mannose and a mannose PTS permease which phosphorylates the alpha-D-mannose. Alpha-D-mannose 6-phosphate interacts in a reversible reaction with a phosphomannomutase to produce a alpha-D-mannose 1-phosphate. This compound in turn with a hydrogen ion and gtp undergoes a reaction with a mannose-1-phosphate guanylyltransferase, releasing a pyrophosphate and producing a guanosine diphosphate mannose. Guanosine diphosphate mannose interacts with gdp-mannose 4,6-dehydratase releasing a water, and gdp-4-dehydro-6-deoxy-D-mannose. This compound in turn with hydrogen ion and NADPH interact with GDP-L-fucose synthase releasing NADP and producing a GDP-L-fucose. The Alpha-D-Glucose 6-phosphate interacts in a reversible reaction with phosphoglucomutase-1 to produce a alpha-D-glucose 1-phosphate. This in turn with UTP and hydrogen ion interact with UTP--glucose-1-phosphate uridyleltransferase releasing a pyrophosphate and UDP-glucose. UDP-glucose can either interact with galactose-1-phosphate uridylyltransferase to produce a UDP-galactose or in turn with NAD and water interact with UDP-glucose 6-dehydrogenase releasing a NADH and a hydrogen ion and producing a UDP-glucuronate. GDP-L-fucose, UDP-glucose, UDP-galactose and UDP-glucuronate are sugars that need to be activated in the form of nucleotide sugar prior to their assembly into colanic acid, also known as M antigen. Colanic acid is an extracellular polysaccharide which has been linked to a cluster of 19 genes(wca).

## Reactions among these elements
1. Guanosine diphosphate mannose => Water + GDP-4-Dehydro-6-deoxy-D-mannose; catalysed by GDP-mannose 4,6-dehydratase
2. β-D-Glucose 6-phosphate <=> Glucose 6-phosphate; catalysed by Glucose-6-phosphate isomerase, glucose-6-phosphate isomerase
3. Glucose 6-phosphate <=> α-D-glucose-1-phosphate; catalysed by phosphoglucomutase
4. α-D-glucose-1-phosphate + Uridine triphosphate + Hydrogen Ion => Pyrophosphate + Uridine diphosphate glucose; catalysed by UTP--glucose-1-phosphate uridylyltransferase
5. Uridine diphosphate glucose + 2 NAD + Water => Uridine diphosphate glucuronic acid + 2 NADH; catalysed by UDP-glucose 6-dehydrogenase
6. β-D-Glucose 6-phosphate <=> Fructose 6-phosphate; catalysed by Glucose-6-phosphate isomerase
7. Fructose 6-phosphate <=> Glucose 6-phosphate; catalysed by Glucose-6-phosphate isomerase

## Proteins
Phosphoglucosamine mutase; GDP-mannose 4,6-dehydratase; Phosphoglucomutase; UTP--glucose-1-phosphate uridylyltransferase; Kinase; UDP-glucose 6-dehydrogenase; Glucose-6-phosphate isomerase; Phosphocarrier protein HPr; Cysteine--tRNA ligase; Dihydrolipoamide acetyltransferase component of pyruvate dehydrogenase complex; Transporter; Pgi

## Genes in the diagram
HMPREF1705_03263, GX397_05070, HMPREF1705_03862, HMPREF1705_04123, GX397_00265, galU, GX397_05115, HMPREF1705_03884, pgi, HMPREF1705_02922, csaB, GX397_04395, cysS, HMPREF1705_02913, HMPREF1705_04501, GX397_05125

## Compounds and other labels in the diagram
D-Fructose; Fructose 6-phosphate; GDP-4-Dehydro-6-deoxy-D-mannose; GDP-L-fucose; Glucose 6-phosphate; Guanosine diphosphate mannose; Guanosine triphosphate; Hydrogen Ion; NAD; NADH; NADP; NADPH; Protein; Pyrophosphate; Uridine diphosphategalactose; Uridine diphosphate glucose; Uridine diphosphate glucuronic acid; Uridine triphosphate; Water; α-D-glucose-1-phosphate; α-D-mannose; α-D-mannose 1-phosphate; α-D-Mannose 6-phosphate; β-D-Glucose; β-D-Glucose 6-phosphate

Pathway: Colanic Acid Building Blocks Biosynthesis (PW467157)